MapMan bin: Nutrient uptake > nitrogen assimilation > nitrate uptake system > nitrate transporter (NRT2)
Species: Manihot esculenta
Database: MapMan bin assignment (MapMan store resource 540)
Identifier: 25.1.2.5
Parent bin: Nutrient uptake > nitrogen assimilation > nitrate uptake system

Genes assigned to this bin (6):
- LOC110605513 (high affinity nitrate transporter 2.7)
- LOC110621792 (high affinity nitrate transporter 2.4)
- LOC110626314 (high affinity nitrate transporter 2.4)
- LOC110626356 (high-affinity nitrate transporter 2.1)
- LOC110629435 (high affinity nitrate transporter 2.5)
- manes.11g150000
